L-phenylalanine degradation in Antarctobacter aquimaris

Class: Amino-acid degradation. Proteins placed by automatic annotation (unreviewed entries).

Other members. Genes: MAA8898_01126 (A0A238K3A7), MAA8898_04951 (A0A238L6V4)
